Organism: Methanococcoides methylutens MM1. Proteins placed by automatic annotation (unreviewed entries).

Sub-pathway: NAD(+) from deamido-NAD(+) (ammonia route)
Step 1 of 1: NAD(+) synthase (EC 6.3.1.5). Genes: nadE (MCMEM_0060, A0A0E3SQ47), MCMEM_1391 (A0A0E3X053)
  deamido-NAD(+) + NH4(+) + ATP = AMP + diphosphate + NAD(+) + H(+) [RHEA:21188]

Sub-pathway: NAD(+) from nicotinamide D-ribonucleotide
Step 1 of 1: nicotinamide-nucleotide adenylyltransferase (EC 2.7.7.1). Genes: MCMEM_0515 (A0A0E3SQV8)
  beta-nicotinamide D-ribonucleotide + ATP + H(+) = diphosphate + NAD(+) [RHEA:21360]

Sub-pathway: iminoaspartate from L-aspartate (dehydrogenase route)
Step 1 of 1: aspartate dehydrogenase (EC 1.4.1.21). Genes: nadX (MCMEM_2162, A0A0E3X1H5)
  L-aspartate + NADP(+) + H2O = oxaloacetate + NH4(+) + NADPH + H(+) [RHEA:11784]
  L-aspartate + NAD(+) + H2O = oxaloacetate + NH4(+) + NADH + H(+) [RHEA:11788]

Sub-pathway: nicotinate D-ribonucleotide from nicotinate
Step 1 of 1: nicotinate phosphoribosyltransferase (EC 6.3.4.21). Genes: pncB (MCMEM_1287, A0A0E3X0I5)
  5-phospho-alpha-D-ribose 1-diphosphate + nicotinate + ATP + H2O = nicotinate beta-D-ribonucleotide + ADP + phosphate + diphosphate [RHEA:36163]

Sub-pathway: quinolinate from iminoaspartate
Step 1 of 1: quinolinate synthase (EC 2.5.1.72). Genes: nadA (MCMEM_1085, A0A0E3SRV5), nadA (MCMEM_2161, A0A0E3X0U5)
  iminosuccinate + dihydroxyacetone phosphate = quinolinate + phosphate + 2 H2O + H(+) [RHEA:25888]

Sub-pathway: nicotinate D-ribonucleotide from quinolinate
Step 1 of 1: nicotinate-nucleotide diphosphorylase (carboxylating) (EC 2.4.2.19). Genes: MCMEM_2163 (A0A0E3SSN6)
  nicotinate beta-D-ribonucleotide + CO2 + diphosphate = quinolinate + 5-phospho-alpha-D-ribose 1-diphosphate + 2 H(+) [RHEA:12733]

Pathway: NAD(+) biosynthesis (cofactor biosynthesis) in Methanococcoides methylutens MM1.
